Pathway: Olfactory transduction - Cebus imitator (Panamanian white-faced capuchin)
KEGG pathway cimi04740
Organism: Cebus imitator (Panamanian white-faced capuchin) (Eukaryotes > Animals > Mammals > Primates)
Derived from the reference map by orthology, which does not show that the pathway is active here.
Class: Organismal Systems > Sensory system

Within the compact cilia of the olfactory receptor neurons (ORNs) a cascade of enzymatic activity transduces the binding of an odorant molecule to a receptor into an electrical signal that can be transmitted to the brain. Odorant molecules bind to a receptor protein (R) coupled to an olfactory specific Gs-protein (G) and activate a type III adenylyl cyclase (AC), increasing intracellular cAMP levels. cAMP targets an olfactory-specific cyclic-nucleotide gated ion channel (CNG), allowing cations, particularly Na and Ca, to flow down their electrochemical gradients into the cell, depolarizing the ORN. Furthermore, the Ca entering the cell is able to activate a Ca-activated Cl channel, which would allow Cl to flow out of the cell, thus further increasing the depolarization. Elevated intracellular Ca causes adaptation by at least two different molecular steps: inhibition of the activity of adenylyl cyclase via CAMKII-dependent phosphorylation and down-regulation of the affinity of the CNG channel to cAMP.

Interactions and regulation (reference wiring, genes placed by orthology)
- Key: -> activation, -| inhibition, => induced expression, =| repressed expression, --- binding, -+- dissociation, ..> indirect effect, -/- lost interaction, ... state change.
- 108282861 [OLFR] group (108282861 [OLFR], 108282865 [OLFR], 108282866 [OLFR], 108282867 [OLFR], 108282884 [OLFR], 108282887 [OLFR], 108282888 [OLFR], 108282889 [OLFR], 108282891 [OLFR], 108282892 [OLFR], 108282927 [OLFR], 108282928 [OLFR], 108282931 [OLFR], 108282932 [OLFR], 108282933 [OLFR], 108282945 [OLFR], 108282947 [OLFR], 108282948 [OLFR], 108282949 [OLFR], 108282950 [OLFR], 108282951 [OLFR], 108282952 [OLFR], 108282954 [OLFR], 108282956 [OLFR], 108282957 [OLFR], 108282958 [OLFR], 108282959 [OLFR], 108282960 [OLFR], 108282961 [OLFR], 108283169 [OLFR], 108283433 [OLFR], 108283692 [OLFR], 108283693 [OLFR], 108283694 [OLFR], 108283700 [OLFR], 108283701 [OLFR], 108283702 [OLFR], 108283703 [OLFR], 108283800 [OLFR], 108283801 [OLFR], 108283803 [OLFR], 108283804 [OLFR], 108283813 [OLFR], 108283814 [OLFR], 108283816 [OLFR], 108283817 [OLFR], 108283818 [OLFR], 108283819 [OLFR], 108284922 [OLFR], 108284929 [OLFR], 108284933 [OLFR], 108284934 [OLFR], 108284935 [OLFR], 108284945 [OLFR], 108284946 [OLFR], 108284947 [OLFR], 108284948 [OLFR], 108284949 [OLFR], 108284950 [OLFR], 108284951 [OLFR], 108284952 [OLFR], 108284953 [OLFR], 108284954 [OLFR], 108284955 [OLFR], 108285392 [OLFR], 108285393 [OLFR], 108285871 [OLFR], 108285873 [OLFR], 108285874 [OLFR], 108285880 [OLFR], 108285895 [OLFR], 108286055 [OLFR], 108286056 [OLFR], 108286057 [OLFR], 108286058 [OLFR], 108286059 [OLFR], 108286060 [OLFR], 108286061 [OLFR], 108286082 [OLFR], 108286083 [OLFR], 108286084 [OLFR], 108286086 [OLFR], 108286087 [OLFR], 108286088 [OLFR], 108286089 [OLFR], 108286114 [OLFR], 108286115 [OLFR], 108286116 [OLFR], 108286122 [OLFR], 108286123 [OLFR], 108286124 [OLFR], 108286125 [OLFR], 108286126 [OLFR], 108286127 [OLFR], 108287767 [OLFR], 108287768 [OLFR], 108287769 [OLFR], 108288255 [OLFR], 108288257 [OLFR], 108288260 [OLFR], 108288262 [OLFR], 108288263 [OLFR], 108288265 [OLFR], 108288267 [OLFR], 108288268 [OLFR], 108288270 [OLFR], 108288271 [OLFR], 108288272 [OLFR], 108288273 [OLFR], 108288274 [OLFR], 108288275 [OLFR], 108288276 [OLFR], 108288277 [OLFR], 108288278 [OLFR], 108288279 [OLFR], 108288281 [OLFR], 108288283 [OLFR], 108288284 [OLFR], 108288285 [OLFR], 108288286 [OLFR], 108288287 [OLFR], 108288288 [OLFR], 108288289 [OLFR], 108288291 [OLFR], 108288292 [OLFR], 108288293 [OLFR], 108288294 [OLFR], 108288295 [OLFR], 108288296 [OLFR], 108288297 [OLFR], 108288298 [OLFR], 108288299 [OLFR], 108288302 [OLFR], 108288303 [OLFR], 108288304 [OLFR], 108288305 [OLFR], 108288313 [OLFR], 108288314 [OLFR], 108288344 [OLFR], 108288347 [OLFR], 108288349 [OLFR], 108288350 [OLFR], 108288351 [OLFR], 108288353 [OLFR], 108288354 [OLFR], 108288355 [OLFR], 108288356 [OLFR], 108288357 [OLFR], 108288358 [OLFR], 108288359 [OLFR], 108288360 [OLFR], 108288371 [OLFR], 108288372 [OLFR], 108288374 [OLFR], 108288375 [OLFR], 108289071 [OLFR], 108289073 [OLFR], 108290081 [OLFR], 108290604 [OLFR], 108290987 [OLFR], 108291075 [OLFR], 108291092 [OLFR], 108291093 [OLFR], 108291094 [OLFR], 108291095 [OLFR], 108291096 [OLFR], 108291098 [OLFR], 108291099 [OLFR], 108291101 [OLFR], 108291102 [OLFR], 108291121 [OLFR], 108291122 [OLFR], 108291123 [OLFR], 108291713 [OLFR], 108291714 [OLFR], 108291718 [OLFR], 108291719 [OLFR], 108291720 [OLFR], 108291723 [OLFR], 108291752 [OLFR], 108291754 [OLFR], 108291760 [OLFR], 108295083 [OLFR], 108295129 [OLFR], 108295134 [OLFR], 108295135 [OLFR], 108295136 [OLFR], 108295137 [OLFR], 108295138 [OLFR], 108295139 [OLFR], 108295140 [OLFR], 108295141 [OLFR], 108295142 [OLFR], 108295145 [OLFR], 108295146 [OLFR], 108295147 [OLFR], 108295148 [OLFR], 108295149 [OLFR], 108295150 [OLFR], 108295151 [OLFR], 108295153 [OLFR], 108295154 [OLFR], 108295156 [OLFR], 108295157 [OLFR], 108295158 [OLFR], 108295159 [OLFR], 108295160 [OLFR], 108295161 [OLFR], 108295162 [OLFR], 108295163 [OLFR], 108295164 [OLFR], 108295165 [OLFR], 108295167 [OLFR], 108295168 [OLFR], 108295169 [OLFR], 108295170 [OLFR], 108295171 [OLFR], 108295172 [OLFR], 108295173 [OLFR], 108295175 [OLFR], 108295176 [OLFR], 108295178 [OLFR], 108295179 [OLFR], 108295180 [OLFR], 108295181 [OLFR], 108295182 [OLFR], 108295183 [OLFR], 108295184 [OLFR], 108295185 [OLFR], 108295186 [OLFR], 108295187 [OLFR], 108295189 [OLFR], 108295190 [OLFR], 108295345 [OLFR], 108295347 [OLFR], 108296051 [OLFR], 108296060 [OLFR], 108296085 [OLFR], 108296092 [OLFR], 108296342 [OLFR], 108296590 [OLFR], 108296790 [OLFR], 108296791 [OLFR], 108296792 [OLFR], 108296793 [OLFR], 108296796 [OLFR], 108297595 [OLFR], 108297607 [OLFR], 108298563 [OLFR], 108298564 [OLFR], 108298603 [OLFR], 108298604 [OLFR], 108298670 [OLFR], 108298800 [OLFR], 108299078 [OLFR], 108299269 [OLFR], 108301086 [OLFR], 108301099 [OLFR], 108301108 [OLFR], 108301138 [OLFR], 108301145 [OLFR], 108301152 [OLFR], 108301160 [OLFR], 108301164 [OLFR], 108301173 [OLFR], 108301180 [OLFR], 108301187 [OLFR], 108301194 [OLFR], 108301211 [OLFR], 108301212 [OLFR], 108301218 [OLFR], 108303786 [OLFR], 108303802 [OLFR], 108303803 [OLFR], 108303804 [OLFR], 108303805 [OLFR], 108303807 [OLFR], 108303808 [OLFR], 108303835 [OLFR], 108303836 [OLFR], 108304778 [OLFR], 108305735 [OLFR], 108306598 [OLFR], 108306678 [OLFR], 108306745 [OLFR], 108306768 [OLFR], 108306901 [OLFR], 108307065 [OLFR], 108307122 [OLFR], 108307378 [OLFR], 108307379 [OLFR], 108307380 [OLFR], 108307381 [OLFR], 108307383 [OLFR], 108307387 [OLFR], 108307388 [OLFR], 108307389 [OLFR], 108307390 [OLFR], 108307392 [OLFR], 108307394 [OLFR], 108307428 [OLFR], 108307430 [OLFR], 108307432 [OLFR], 108307434 [OLFR], 108307435 [OLFR], 108307438 [OLFR], 108307439 [OLFR], 108307440 [OLFR], 108307441 [OLFR], 108307442 [OLFR], 108307443 [OLFR], 108307447 [OLFR], 108307448 [OLFR], 108307449 [OLFR], 108307450 [OLFR], 108307451 [OLFR], 108307452 [OLFR], 108307453 [OLFR], 108307454 [OLFR], 108307455 [OLFR], 108307457 [OLFR], 108307458 [OLFR], 108307459 [OLFR], 108307460 [OLFR], 108307461 [OLFR], 108307462 [OLFR], 108307463 [OLFR], 108307464 [OLFR], 108307465 [OLFR], 108307466 [OLFR], 108307468 [OLFR], 108307469 [OLFR], 108307470 [OLFR], 108307482 [OLFR], 108307483 [OLFR], 108307484 [OLFR], 108307485 [OLFR], 108307486 [OLFR], 108307490 [OLFR], 108307491 [OLFR], 108307492 [OLFR], 108307494 [OLFR], 108307497 [OLFR], 108307589 [OLFR], 108308152 [OLFR], 108308489 [OLFR], 108308563 [OLFR], 108308851 [OLFR], 108308920 [OLFR], 108308988 [OLFR], 108309119 [OLFR], 108309242 [OLFR], 108309297 [OLFR], 108311860 [OLFR], 108311861 [OLFR], 108311862 [OLFR], 108311863 [OLFR], 108311864 [OLFR], 108311913 [OLFR], 108311914 [OLFR], 108311915 [OLFR], 108311916 [OLFR], 108311917 [OLFR], 108311918 [OLFR], 108311920 [OLFR], 108311921 [OLFR], 108311922 [OLFR], 108311941 [OLFR], 108311942 [OLFR], 108311943 [OLFR], 108311944 [OLFR], 108311945 [OLFR], 108311947 [OLFR], 108311948 [OLFR], 108311949 [OLFR], 108311950 [OLFR], 108311951 [OLFR], 108311952 [OLFR], 108311954 [OLFR], 108311955 [OLFR], 108311956 [OLFR], 108311957 [OLFR], 108311959 [OLFR], 108313284 [OLFR], 108313285 [OLFR], 108313416 [OLFR], 108313425 [OLFR], 108314170 [OLFR], 108314260 [OLFR], 108314261 [OLFR], 108314309 [OLFR], 108314310 [OLFR], 108314311 [OLFR], 108314312 [OLFR], 108315304 [OLFR], 108315305 [OLFR], 108315307 [OLFR], 108315308 [OLFR], 108315785 [OLFR], 108315786 [OLFR], 108315788 [OLFR], 108315789 [OLFR], 108315790 [OLFR], 108315791 [OLFR], 108315852 [OLFR], 108315853 [OLFR], 108315854 [OLFR], 108315855 [OLFR], 108315856 [OLFR], 108315857 [OLFR], 108315858 [OLFR], 108315859 [OLFR], 108315860 [OLFR], 108315862 [OLFR], 108315863 [OLFR], 108315864 [OLFR], 108315865 [OLFR], 108315867 [OLFR], 108315868 [OLFR], 108315992 [OLFR], 108315995 [OLFR], 108316126 [OLFR], 108317722 [OLFR], 108317724 [OLFR], 108317725 [OLFR], 108317726 [OLFR], 108317735 [OLFR], 108317736 [OLFR], 108317740 [OLFR], 108317741 [OLFR], 108317742 [OLFR], 108317743 [OLFR], 108317744 [OLFR], 108317745 [OLFR], 108318388 [OLFR], 108318390 [OLFR], 108318392 [OLFR], 108318393 [OLFR], 108318394 [OLFR], 108318395 [OLFR], 108318406 [OLFR], 108318408 [OLFR], 108318409 [OLFR], 108318414 [OLFR], 108318416 [OLFR], 108318417 [OLFR], 108318424 [OLFR], 108318426 [OLFR], 108318427 [OLFR], 108318428 [OLFR], 108318429 [OLFR], 108318430 [OLFR], 108318431 [OLFR], 108318432 [OLFR], 108318433 [OLFR], 108318434 [OLFR], 108318435 [OLFR], 108318436 [OLFR], 108318437 [OLFR], 108318438 [OLFR], 108318439 [OLFR], 108318440 [OLFR], 119467406 [OLFR], 119469288 [OLFR], 119469498 [OLFR], 119472822 [OLFR], 119473615 [OLFR]) -> GNAL group (GNAL, GNB1, GNG7, GNG13)
- GNAL group -> ADCY3
- ADCY3 -> 3',5'-Cyclic AMP
- 3',5'-Cyclic AMP -> CNGA2/CNGA4
- Calcium cation -> ANO2
- Calcium cation -> NCALD (binding/association)
- NCALD -> GUCY2D
- GUCY2D -> 3',5'-Cyclic GMP
- 3',5'-Cyclic GMP -> PRKG1/PRKG2; CNGA3
- GRK3/GRK2 -| 108282861 [OLFR] group (phosphorylation)
- 3',5'-Cyclic AMP -> PRKACA group (PRKACA, PRKACB, PRKACG, 108284294 [PKA], 108309036 [PKA])
- PRKACA group -| 108282861 [OLFR] group (phosphorylation)
- ARRB2/ARRB1 -| 108282861 [OLFR] group (phosphorylation)
- RGS2 -| ADCY3
- 3',5'-Cyclic GMP -> PDE2A
- Calcium cation -> CALM3 group (CALM3, CALM2, CALML5, CALML3, CALML4, CALML6) (binding/association)
- CALM3 group -| CNGA2/CNGA4
- CALM3 group -> CAMK2D group (CAMK2D, CAMK2B, CAMK2A, 108313439 [CAMK2], 108318509 [CAMK2]); PDE1B/PDE1C/PDE1A
- CAMK2D group -| ADCY3 (phosphorylation)

Genes
- GRK3 (108282277): beta-adrenergic receptor kinase 2 isoform X1 [K00910; EC 2.7.11.15]
- GRK2 (108310356): beta-adrenergic receptor kinase 1 [K00910; EC 2.7.11.15]
- CALM3 (108283821): calmodulin-3 [K02183]
- CALM2 (108292098): calmodulin-2 isoform X1 [K02183]
- CALML5 (108292329): calmodulin-like protein 5 [K02183]
- CALML3 (108292331): calmodulin-like protein 3 [K02183]
- CALML4 (108292617): LOW QUALITY PROTEIN: calmodulin-like protein 4 [K02183]
- CALML6 (108314009): calmodulin-like protein 6 [K02183]
- 108282861: olfactory receptor [K04257]
- 108282865: olfactory receptor [K04257]
- 108282866: olfactory receptor [K04257]
- 108282867: olfactory receptor [K04257]
- 108282884: olfactory receptor [K04257]
- 108282887: olfactory receptor [K04257]
- 108282888: olfactory receptor [K04257]
- 108282889: olfactory receptor [K04257]
- 108282891: olfactory receptor [K04257]
- 108282892: olfactory receptor [K04257]
- 108282927: olfactory receptor [K04257]
- 108282928: olfactory receptor [K04257]
- 108282931: olfactory receptor [K04257]
- 108282932: olfactory receptor [K04257]
- 108282933: olfactory receptor [K04257]
- 108282945: olfactory receptor [K04257]
- 108282947: olfactory receptor [K04257]
- 108282948: olfactory receptor [K04257]
- 108282949: olfactory receptor [K04257]
- 108282950: olfactory receptor [K04257]
- 108282951: olfactory receptor [K04257]
- 108282952: olfactory receptor [K04257]
- 108282954: olfactory receptor [K04257]
- 108282956: olfactory receptor [K04257]
- 108282957: olfactory receptor [K04257]
- 108282958: olfactory receptor [K04257]
- 108282959: olfactory receptor [K04257]
- 108282960: olfactory receptor [K04257]
- 108282961: olfactory receptor [K04257]
- 108283169: olfactory receptor [K04257]
- 108283433: olfactory receptor [K04257]
- 108283692: olfactory receptor [K04257]
- 108283693: olfactory receptor [K04257]
- 108283694: olfactory receptor [K04257]
- 108283700: olfactory receptor [K04257]
- 108283701: olfactory receptor [K04257]
- 108283702: olfactory receptor [K04257]
- 108283703: olfactory receptor [K04257]
- 108283800: olfactory receptor [K04257]
- 108283801: olfactory receptor [K04257]
- 108283803: olfactory receptor [K04257]
- 108283804: olfactory receptor [K04257]
- 108283813: olfactory receptor [K04257]
- 108283814: olfactory receptor [K04257]
- 108283816: olfactory receptor [K04257]
- 108283817: olfactory receptor [K04257]
- 108283818: olfactory receptor [K04257]
- 108283819: olfactory receptor [K04257]
- 108284922: olfactory receptor [K04257]
- 108284929: olfactory receptor [K04257]
- 108284933: olfactory receptor [K04257]
- 108284934: olfactory receptor [K04257]
- 108284935: olfactory receptor [K04257]
- 108284945: olfactory receptor [K04257]
- 108284946: olfactory receptor [K04257]
- 108284947: olfactory receptor [K04257]
- 108284948: olfactory receptor [K04257]
- 108284949: olfactory receptor [K04257]
- 108284950: olfactory receptor [K04257]
- 108284951: olfactory receptor [K04257]
- 108284952: olfactory receptor [K04257]
- 108284953: olfactory receptor [K04257]
- 108284954: olfactory receptor [K04257]
- 108284955: olfactory receptor [K04257]
- 108285392: olfactory receptor [K04257]
- 108285393: olfactory receptor [K04257]
- 108285871: olfactory receptor [K04257]
- 108285873: olfactory receptor [K04257]
- 108285874: olfactory receptor [K04257]
- 108285880: olfactory receptor [K04257]
- 108285895: olfactory receptor [K04257]
- 108286055: olfactory receptor [K04257]
- 108286056: olfactory receptor [K04257]
- 108286057: olfactory receptor [K04257]
- 108286058: olfactory receptor [K04257]
- 108286059: olfactory receptor [K04257]
- 108286060: olfactory receptor [K04257]
- 108286061: olfactory receptor [K04257]
- 108286082: olfactory receptor [K04257]
- 108286083: olfactory receptor [K04257]
- 108286084: olfactory receptor [K04257]
- 108286086: olfactory receptor [K04257]
- 108286087: olfactory receptor [K04257]
- 108286088: olfactory receptor [K04257]
- 108286089: olfactory receptor [K04257]
- 108286114: olfactory receptor [K04257]
- 108286115: olfactory receptor [K04257]
- 108286116: olfactory receptor [K04257]
- 108286122: olfactory receptor [K04257]
- 108286123: olfactory receptor [K04257]
- 108286124: olfactory receptor [K04257]
- 108286125: olfactory receptor [K04257]
- 108286126: olfactory receptor [K04257]
- 108286127: olfactory receptor [K04257]
- 108287767: olfactory receptor [K04257]
- 108287768: olfactory receptor [K04257]
- 108287769: olfactory receptor [K04257]
- 108288255: olfactory receptor [K04257]
- 108288257: olfactory receptor [K04257]
- 108288260: olfactory receptor [K04257]
- 108288262: olfactory receptor [K04257]
- 108288263: olfactory receptor [K04257]
- 108288265: olfactory receptor [K04257]
- 108288267: olfactory receptor [K04257]
- 108288268: olfactory receptor [K04257]
- 108288270: olfactory receptor [K04257]
- 108288271: olfactory receptor [K04257]
- 108288272: olfactory receptor [K04257]
- 108288273: olfactory receptor [K04257]
- 108288274: olfactory receptor [K04257]
- 108288275: olfactory receptor [K04257]
- 108288276: olfactory receptor [K04257]
- 108288277: olfactory receptor [K04257]
- 108288278: olfactory receptor [K04257]
- 108288279: olfactory receptor [K04257]
- 108288281: olfactory receptor [K04257]
- 108288283: olfactory receptor [K04257]
- 108288284: olfactory receptor [K04257]
- 108288285: olfactory receptor [K04257]
- 108288286: olfactory receptor [K04257]
- 108288287: olfactory receptor [K04257]
- 108288288: olfactory receptor [K04257]
- 108288289: olfactory receptor [K04257]
- 108288291: olfactory receptor [K04257]
- 108288292: olfactory receptor [K04257]
- 108288293: olfactory receptor [K04257]
- 108288294: olfactory receptor [K04257]
- 108288295: olfactory receptor [K04257]
- 108288296: olfactory receptor [K04257]
- 108288297: olfactory receptor [K04257]
- 108288298: olfactory receptor [K04257]
- 108288299: olfactory receptor [K04257]
- 108288302: olfactory receptor [K04257]
- 108288303: olfactory receptor [K04257]
- 108288304: olfactory receptor [K04257]
- 108288305: olfactory receptor [K04257]
- 108288313: olfactory receptor [K04257]
- 108288314: olfactory receptor [K04257]
- 108288344: olfactory receptor [K04257]
- 108288347: olfactory receptor [K04257]
- 108288349: olfactory receptor [K04257]
- 108288350: olfactory receptor [K04257]
- 108288351: olfactory receptor [K04257]
- 108288353: olfactory receptor [K04257]
- 108288354: olfactory receptor [K04257]
- 108288355: olfactory receptor [K04257]
- 108288356: olfactory receptor [K04257]
- 108288357: olfactory receptor [K04257]
- 108288358: olfactory receptor [K04257]
- 108288359: olfactory receptor [K04257]
- 108288360: olfactory receptor [K04257]
- 108288371: olfactory receptor [K04257]
- 108288372: olfactory receptor [K04257]
- 108288374: olfactory receptor [K04257]
- 108288375: olfactory receptor [K04257]
- 108289071: olfactory receptor [K04257]
- 108289073: olfactory receptor [K04257]
- 108290081: olfactory receptor [K04257]
- 108290604: olfactory receptor [K04257]
- 108290987: olfactory receptor [K04257]
- 108291075: olfactory receptor [K04257]
- 108291092: olfactory receptor [K04257]
- 108291093: olfactory receptor [K04257]
- 108291094: olfactory receptor [K04257]
- 108291095: olfactory receptor [K04257]
- 108291096: olfactory receptor [K04257]
- 108291098: olfactory receptor [K04257]
- 108291099: olfactory receptor [K04257]
- 108291101: olfactory receptor [K04257]
- 108291102: olfactory receptor [K04257]
- 108291121: olfactory receptor [K04257]
- 108291122: olfactory receptor [K04257]
- 108291123: olfactory receptor [K04257]
- 108291713: olfactory receptor [K04257]
- 108291714: olfactory receptor [K04257]
- 108291718: olfactory receptor [K04257]
- 108291719: olfactory receptor [K04257]
- 108291720: olfactory receptor [K04257]
- 108291723: olfactory receptor [K04257]
- 108291752: olfactory receptor [K04257]
- 108291754: olfactory receptor [K04257]
- 108291760: olfactory receptor [K04257]
- 108295083: olfactory receptor [K04257]
- 108295129: olfactory receptor [K04257]
- 108295134: olfactory receptor [K04257]
- 108295135: olfactory receptor [K04257]
- 108295136: olfactory receptor [K04257]
- 108295137: olfactory receptor [K04257]
- 108295138: olfactory receptor [K04257]
- 108295139: olfactory receptor [K04257]
- 108295140: olfactory receptor [K04257]
- 108295141: olfactory receptor [K04257]
- 108295142: olfactory receptor [K04257]
- 108295145: olfactory receptor [K04257]
- 108295146: olfactory receptor [K04257]
- 108295147: olfactory receptor [K04257]
- 108295148: olfactory receptor [K04257]
- 108295149: olfactory receptor [K04257]
- 108295150: olfactory receptor [K04257]
- 108295151: olfactory receptor [K04257]
- 108295153: olfactory receptor [K04257]
- 108295154: olfactory receptor [K04257]
- 108295156: olfactory receptor [K04257]
- 108295157: olfactory receptor [K04257]
- 108295158: olfactory receptor [K04257]
- 108295159: olfactory receptor [K04257]
- 108295160: olfactory receptor [K04257]
- 108295161: olfactory receptor [K04257]
- 108295162: olfactory receptor [K04257]
- 108295163: olfactory receptor [K04257]
- 108295164: olfactory receptor [K04257]
- 108295165: olfactory receptor [K04257]
- 108295167: olfactory receptor [K04257]
- 108295168: olfactory receptor [K04257]
- 108295169: olfactory receptor [K04257]
- 108295170: olfactory receptor [K04257]
- 108295171: olfactory receptor [K04257]
- 108295172: olfactory receptor [K04257]
- 108295173: olfactory receptor [K04257]
- 108295175: olfactory receptor [K04257]
- 108295176: olfactory receptor [K04257]
- 108295178: olfactory receptor [K04257]
- 108295179: olfactory receptor [K04257]
- 108295180: olfactory receptor [K04257]
- 108295181: olfactory receptor [K04257]
- 108295182: olfactory receptor [K04257]
- 108295183: olfactory receptor [K04257]
- 108295184: olfactory receptor [K04257]
- 108295185: olfactory receptor [K04257]
- 108295186: olfactory receptor [K04257]
- 108295187: olfactory receptor [K04257]
- 108295189: olfactory receptor [K04257]
- 108295190: olfactory receptor [K04257]
- 108295345: olfactory receptor [K04257]
- 108295347: olfactory receptor [K04257]
- 108296051: olfactory receptor [K04257]
- 108296060: olfactory receptor [K04257]
- 108296085: olfactory receptor [K04257]
- 108296092: olfactory receptor [K04257]
- 108296342: olfactory receptor [K04257]
- 108296590: olfactory receptor [K04257]
- 108296790: olfactory receptor [K04257]
- 108296791: olfactory receptor [K04257]
- 108296792: olfactory receptor [K04257]
- 108296793: olfactory receptor [K04257]
- 108296796: olfactory receptor [K04257]
- 108297595: olfactory receptor [K04257]
- 108297607: olfactory receptor [K04257]
- 108298563: olfactory receptor [K04257]
- 108298564: olfactory receptor [K04257]
- 108298603: olfactory receptor [K04257]
- 108298604: olfactory receptor [K04257]
- 108298670: olfactory receptor [K04257]
- 108298800: olfactory receptor [K04257]
- 108299078: olfactory receptor [K04257]
- 108299269: olfactory receptor [K04257]
- 108301086: olfactory receptor [K04257]
- 108301099: olfactory receptor [K04257]
- 108301108: olfactory receptor [K04257]
- 108301138: olfactory receptor [K04257]
- 108301145: olfactory receptor [K04257]
- 108301152: olfactory receptor [K04257]
- 108301160: olfactory receptor [K04257]
- 108301164: olfactory receptor [K04257]
- 108301173: olfactory receptor [K04257]
- 108301180: olfactory receptor [K04257]
- 108301187: olfactory receptor [K04257]
- 108301194: olfactory receptor [K04257]
- 108301211: olfactory receptor [K04257]
- 108301212: olfactory receptor [K04257]
- 108301218: olfactory receptor [K04257]
- 108303786: olfactory receptor [K04257]
- 108303802: olfactory receptor [K04257]
- 108303803: olfactory receptor [K04257]
- 108303804: olfactory receptor [K04257]
- 108303805: olfactory receptor [K04257]
- 108303807: olfactory receptor [K04257]
- 108303808: olfactory receptor [K04257]
- 108303835: olfactory receptor [K04257]
- 108303836: olfactory receptor [K04257]
- 108304778: olfactory receptor [K04257]
- 108305735: olfactory receptor [K04257]
- 108306598: olfactory receptor [K04257]
- 108306678: olfactory receptor [K04257]
- 108306745: olfactory receptor [K04257]
- 108306768: olfactory receptor [K04257]
- 108306901: olfactory receptor [K04257]
- 108307065: olfactory receptor [K04257]
- 108307122: olfactory receptor [K04257]
- 108307378: olfactory receptor [K04257]
- 108307379: olfactory receptor [K04257]
- 108307380: olfactory receptor [K04257]
- 108307381: olfactory receptor [K04257]
- 108307383: olfactory receptor [K04257]
- 108307387: olfactory receptor [K04257]
- 108307388: olfactory receptor [K04257]
- 108307389: olfactory receptor [K04257]
- 108307390: olfactory receptor [K04257]
- 108307392: olfactory receptor [K04257]
- 108307394: olfactory receptor [K04257]
- 108307428: olfactory receptor [K04257]
- 108307430: olfactory receptor [K04257]
- 108307432: olfactory receptor [K04257]
- 108307434: olfactory receptor [K04257]
- 108307435: olfactory receptor [K04257]
- 108307438: olfactory receptor [K04257]
- 108307439: olfactory receptor [K04257]
- 108307440: olfactory receptor [K04257]
- 108307441: olfactory receptor [K04257]
- 108307442: olfactory receptor [K04257]
- 108307443: olfactory receptor [K04257]
- 108307447: olfactory receptor [K04257]
- 108307448: olfactory receptor [K04257]
- 108307449: olfactory receptor [K04257]
- 108307450: olfactory receptor [K04257]
- 108307451: olfactory receptor [K04257]
- 108307452: olfactory receptor [K04257]
- 108307453: olfactory receptor [K04257]
- 108307454: olfactory receptor [K04257]
- 108307455: olfactory receptor [K04257]
- 108307457: olfactory receptor [K04257]
- 108307458: olfactory receptor [K04257]
- 108307459: olfactory receptor [K04257]
- 108307460: olfactory receptor [K04257]
- 108307461: olfactory receptor [K04257]
- 108307462: olfactory receptor [K04257]
- 108307463: olfactory receptor [K04257]
- 108307464: olfactory receptor [K04257]
- 108307465: olfactory receptor [K04257]
- 108307466: olfactory receptor [K04257]
- 108307468: olfactory receptor [K04257]
- 108307469: olfactory receptor [K04257]
- 108307470: olfactory receptor [K04257]
- 108307482: olfactory receptor [K04257]
- 108307483: olfactory receptor [K04257]
- 108307484: olfactory receptor [K04257]
- 108307485: olfactory receptor [K04257]
- 108307486: olfactory receptor [K04257]
- 108307490: olfactory receptor [K04257]
- 108307491: olfactory receptor [K04257]
- 108307492: olfactory receptor [K04257]
- 108307494: olfactory receptor [K04257]
- 108307497: olfactory receptor [K04257]
- 108307589: olfactory receptor [K04257]
- 108308152: olfactory receptor [K04257]
- 108308489: olfactory receptor [K04257]
- 108308563: olfactory receptor [K04257]
- 108308851: olfactory receptor [K04257]
- 108308920: olfactory receptor [K04257]
- 108308988: olfactory receptor [K04257]
- 108309119: olfactory receptor [K04257]
- 108309242: olfactory receptor [K04257]
- 108309297: olfactory receptor [K04257]
- 108311860: olfactory receptor [K04257]
- 108311861: olfactory receptor [K04257]
- 108311862: olfactory receptor [K04257]
- 108311863: olfactory receptor [K04257]
- 108311864: olfactory receptor [K04257]
- 108311913: olfactory receptor [K04257]
- 108311914: olfactory receptor [K04257]
- 108311915: olfactory receptor [K04257]
- 108311916: olfactory receptor [K04257]
- 108311917: olfactory receptor [K04257]
- 108311918: olfactory receptor [K04257]
- 108311920: olfactory receptor [K04257]
- 108311921: olfactory receptor [K04257]
- 108311922: olfactory receptor [K04257]
- 108311941: olfactory receptor [K04257]
- 108311942: olfactory receptor [K04257]
- 108311943: olfactory receptor [K04257]
- 108311944: olfactory receptor [K04257]
- 108311945: olfactory receptor [K04257]
- 108311947: olfactory receptor [K04257]
- 108311948: olfactory receptor [K04257]
- 108311949: olfactory receptor [K04257]
- 108311950: olfactory receptor [K04257]
- 108311951: olfactory receptor [K04257]
- 108311952: olfactory receptor [K04257]
- 108311954: olfactory receptor [K04257]
- 108311955: olfactory receptor [K04257]
- 108311956: olfactory receptor [K04257]
- 108311957: olfactory receptor [K04257]
- 108311959: olfactory receptor [K04257]
- 108313284: olfactory receptor [K04257]
- 108313285: olfactory receptor [K04257]
- 108313416: olfactory receptor [K04257]
- 108313425: olfactory receptor [K04257]
- 108314170: olfactory receptor [K04257]
- 108314260: olfactory receptor [K04257]
- 108314261: olfactory receptor [K04257]
- 108314309: olfactory receptor [K04257]
- 108314310: olfactory receptor [K04257]
- 108314311: olfactory receptor [K04257]
- 108314312: olfactory receptor [K04257]
- 108315304: olfactory receptor [K04257]
- 108315305: olfactory receptor [K04257]
- 108315307: olfactory receptor [K04257]
- 108315308: olfactory receptor [K04257]
- 108315785: olfactory receptor [K04257]
- 108315786: olfactory receptor [K04257]
- 108315788: olfactory receptor [K04257]
- 108315789: olfactory receptor [K04257]
- 108315790: olfactory receptor [K04257]
- 108315791: olfactory receptor [K04257]
- 108315852: olfactory receptor [K04257]
- 108315853: olfactory receptor [K04257]
- 108315854: olfactory receptor [K04257]
- 108315855: olfactory receptor [K04257]
- 108315856: olfactory receptor [K04257]
- 108315857: olfactory receptor [K04257]
- 108315858: olfactory receptor [K04257]
- 108315859: olfactory receptor [K04257]
- 108315860: olfactory receptor [K04257]
- 108315862: olfactory receptor [K04257]
- 108315863: olfactory receptor [K04257]
- 108315864: olfactory receptor [K04257]
- 108315865: olfactory receptor [K04257]
- 108315867: olfactory receptor [K04257]
- 108315868: olfactory receptor [K04257]
- 108315992: olfactory receptor [K04257]
- 108315995: olfactory receptor [K04257]
- 108316126: olfactory receptor [K04257]
- 108317722: olfactory receptor [K04257]
- 108317724: olfactory receptor [K04257]
- 108317725: olfactory receptor [K04257]
- 108317726: olfactory receptor [K04257]
- 108317735: olfactory receptor [K04257]
- 108317736: olfactory receptor [K04257]
- 108317740: olfactory receptor [K04257]
- 108317741: olfactory receptor [K04257]
- 108317742: olfactory receptor [K04257]
- 108317743: olfactory receptor [K04257]
- 108317744: olfactory receptor [K04257]
- 108317745: olfactory receptor [K04257]
- 108318388: olfactory receptor [K04257]
- 108318390: olfactory receptor [K04257]
- 108318392: olfactory receptor [K04257]
- 108318393: olfactory receptor [K04257]
- 108318394: olfactory receptor [K04257]
- 108318395: olfactory receptor [K04257]
- 108318406: olfactory receptor [K04257]
- 108318408: olfactory receptor [K04257]
- 108318409: olfactory receptor [K04257]
- 108318414: olfactory receptor [K04257]
- 108318416: olfactory receptor [K04257]
- 108318417: olfactory receptor [K04257]
- 108318424: olfactory receptor [K04257]
- 108318426: olfactory receptor [K04257]
- 108318427: olfactory receptor [K04257]
- 108318428: olfactory receptor [K04257]
- 108318429: olfactory receptor [K04257]
- 108318430: olfactory receptor [K04257]
- 108318431: olfactory receptor [K04257]
- 108318432: olfactory receptor [K04257]
- 108318433: olfactory receptor [K04257]
- 108318434: olfactory receptor [K04257]
- 108318435: olfactory receptor [K04257]
- 108318436: olfactory receptor [K04257]
- 108318437: olfactory receptor [K04257]
- 108318438: olfactory receptor [K04257]
- 108318439: olfactory receptor [K04257]
- 108318440: olfactory receptor [K04257]
- 119467406: olfactory receptor [K04257]
- 119469288: olfactory receptor [K04257]
- 119469498: olfactory receptor [K04257]
- 119472822: olfactory receptor [K04257]
- 119473615: olfactory receptor [K04257]
- PRKACA (108281936): cAMP-dependent protein kinase catalytic subunit alpha isoform X1 [K04345; EC 2.7.11.11]
- PRKACB (108283458): cAMP-dependent protein kinase catalytic subunit beta isoform X1 [K04345; EC 2.7.11.11]
- 108284294: LOW QUALITY PROTEIN: cAMP-dependent protein kinase catalytic subunit gamma-like [K04345; EC 2.7.11.11]
- 108309036: LOW QUALITY PROTEIN: cAMP-dependent protein kinase catalytic subunit gamma-like [K04345; EC 2.7.11.11]
- PRKACG (108314512): LOW QUALITY PROTEIN: cAMP-dependent protein kinase catalytic subunit gamma [K04345; EC 2.7.11.11]
- ARRB2 (108281274): beta-arrestin [K04439]
- ARRB1 (108307594): beta-arrestin [K04439]
- CAMK2D (108290441): calcium/calmodulin-dependent protein kinase type II subunit delta isoform X1 [K04515; EC 2.7.11.17]
- CAMK2B (108293811): calcium/calmodulin-dependent protein kinase type II subunit beta isoform X1 [K04515; EC 2.7.11.17]
- CAMK2A (108306397): calcium/calmodulin-dependent protein kinase type II subunit alpha isoform X1 [K04515; EC 2.7.11.17]
- 108313439: calcium/calmodulin-dependent protein kinase type II subunit delta-like [K04515; EC 2.7.11.17]
- 108318509: calcium/calmodulin-dependent protein kinase type II subunit gamma isoform X1 [K04515; EC 2.7.11.17]
- GNB1 (108313950): guanine nucleotide-binding protein G(I)/G(S)/G(T) subunit beta-1 [K04536]
- GNG7 (108288514): guanine nucleotide-binding protein G(I)/G(S)/G(O) subunit gamma-7 [K04543]
- GNG13 (108290889): guanine nucleotide-binding protein G(I)/G(S)/G(O) subunit gamma-13 [K04547]
- GNAL (108282501): guanine nucleotide-binding protein G(olf) subunit alpha [K04633]
- CNGA2 (108284216): cyclic nucleotide gated channel alpha 2 [K04949]
- CNGA3 (108301023): cyclic nucleotide gated channel alpha 3 [K04950]
- CNGA4 (108288343): cyclic nucleotide gated channel alpha 4 [K04951]
- SLC8A2 (108283849): solute carrier family 8 (sodium/calcium exchanger) [K05849]
- 108286721: solute carrier family 8 (sodium/calcium exchanger) [K05849]
- SLC8A3 (108294592): solute carrier family 8 (sodium/calcium exchanger) [K05849]
- PRKG1 (108309826): cGMP-dependent protein kinase 1 isoform X1 [K07376; EC 2.7.11.12]
- ADCY3 (108303190): adenylate cyclase type 3 isoform X1 [K08043; EC 4.6.1.1]
- GUCY2D (108306546): retinal guanylyl cyclase 1 isoform X1 [K12321; EC 4.6.1.2]
- SLC24A4 (108316834): solute carrier family 24 (sodium/potassium/calcium exchanger), member 4 [K13752]
- PDE1B (108284918): calcium/calmodulin-dependent 3',5'-cyclic nucleotide phosphodiesterase 1B isoform X1 [K13755; EC 3.1.4.17]
- PDE1C (108303330): calcium/calmodulin-dependent 3',5'-cyclic nucleotide phosphodiesterase 1C isoform X1 [K13755; EC 3.1.4.17]
- PDE1A (108307364): calcium/calmodulin-dependent 3',5'-cyclic nucleotide phosphodiesterase 1A isoform X1 [K13755; EC 3.1.4.17]
- RGS2 (108282640): regulator of G-protein signaling 2 [K18154]
- PDE2A (108307649): cGMP-dependent 3',5'-cyclic phosphodiesterase isoform X1 [K18283; EC 3.1.4.17]
- PRKG2 (108305534): cGMP-dependent protein kinase 2 isoform X1 [K19477; EC 2.7.11.12]
- ANO2 (108316352): anoctamin-2 [K19497]
- NCALD (108304647): neurocalcin delta [K19695]
